# minor CHO metabolism > trehalose > TPS

Organism: Chlamydomonas reinhardtii
Source: MapMan bin assignment (MapMan 3, JGI v5.5)

Genes assigned to this bin (2):
- CHLRE_16g662350v5 (uncharacterized protein)
- CHLRE_16g686200v5 (uncharacterized protein)

Identifier: 3.2.1
Parent bin: minor CHO metabolism > trehalose
